Butanoate metabolism - Deinococcus geothermalis
KEGG pathway dge00650
Organism: Deinococcus geothermalis (Prokaryotes > Bacteria > Deinococcota > Deinococcus)
Derived from the reference map by orthology, which does not show that the pathway is active here.
Class: Metabolism > Carbohydrate metabolism

[Reactions]
Acetyl-CoA <=> Acetoacetyl-CoA. 2 Acetyl-CoA <=> CoA + Acetoacetyl-CoA (R00238, EC 2.3.1.9). Catalysed by acetyl-CoA C-acetyltransferase: Dgeo_1441, Dgeo_1883.
Succinate <=> Fumarate. Quinone + Succinate <=> Hydroquinone + Fumarate (R02164, EC 1.3.5.1). Catalysed by succinate dehydrogenase flavoprotein subunit: Dgeo_0887; succinate dehydrogenase iron-sulfur subunit: Dgeo_0886; succinate dehydrogenase cytochrome b subunit: Dgeo_0889.
Butanoic acid <=> Butanoylphosphate. ATP + Butanoic acid <=> ADP + Butanoylphosphate (R01688, EC 2.7.2.7). Catalysed by butyrate kinase: Dgeo_1383.
Crotonoyl-CoA <=> (S)-3-Hydroxybutanoyl-CoA. (S)-3-Hydroxybutanoyl-CoA <=> Crotonoyl-CoA + H2O (R03026, EC 4.2.1.150). Catalysed by short-chain-enoyl-CoA hydratase: Dgeo_1595.
(S)-3-Hydroxybutanoyl-CoA <=> Acetoacetyl-CoA. (S)-3-Hydroxybutanoyl-CoA + NAD+ <=> Acetoacetyl-CoA + NADH + H+ (R01975, EC 1.1.1.35). Catalysed by 3-hydroxyacyl-CoA dehydrogenase: Dgeo_0617, Dgeo_0754.
(S)-3-Hydroxybutanoyl-CoA <=> Acetoacetyl-CoA. (S)-3-Hydroxybutanoyl-CoA + NADP+ <=> Acetoacetyl-CoA + NADPH + H+ (R01976, EC 1.1.1.157). Catalysed by 3-hydroxybutyryl-CoA dehydrogenase: Dgeo_1444.
